Hexose metabolism in Lachnobacterium bovis

Class: Carbohydrate metabolism. Proteins placed by automatic annotation (unreviewed entries).

Member: aldose 1-epimerase (EC 5.1.3.3). Genes: SAMN02910429_01029 (A0A1H9RV66)
  alpha-D-glucose = beta-D-glucose [RHEA:10264]
